L-lysine biosynthesis via DAP pathway in Pseudoalteromonas espejiana

Class: Amino-acid biosynthesis. Proteins placed by automatic annotation (unreviewed entries).

Sub-pathway: (S)-tetrahydrodipicolinate from L-aspartate
Step 1 of 4: aspartate kinase (EC 2.7.2.4). Genes: lysC (PES01_35650, A0A510Y099), PES01_36280 (A0A510Y0N6)
  L-aspartate + ATP = 4-phospho-L-aspartate + ADP [RHEA:23776]
Step 1 of 4: aspartate kinase (EC 2.7.2.4); homoserine dehydrogenase (EC 1.1.1.3). Genes: thrA (PES01_26570, A0A510XXS3)
  L-aspartate + ATP = 4-phospho-L-aspartate + ADP [RHEA:23776]
  L-homoserine + NAD(+) = L-aspartate 4-semialdehyde + NADH + H(+) [RHEA:15757]
  L-homoserine + NADP(+) = L-aspartate 4-semialdehyde + NADPH + H(+) [RHEA:15761]
Step 1 of 4: aspartate kinase (EC 2.7.2.4); homoserine dehydrogenase (EC 1.1.1.3). Genes: metL (PES01_00800, A0A510XQD6)
  L-aspartate + ATP = 4-phospho-L-aspartate + ADP [RHEA:23776]
  L-homoserine + NADP(+) = L-aspartate 4-semialdehyde + NADPH + H(+) [RHEA:15761]
  L-homoserine + NAD(+) = L-aspartate 4-semialdehyde + NADH + H(+) [RHEA:15757]
Step 2 of 4: aspartate-semialdehyde dehydrogenase (EC 1.2.1.11). Genes: asd-2 (PES01_02910, A0A510XQY7), asd (PES01_36800, A0A510Y0H5)
  L-aspartate 4-semialdehyde + phosphate + NADP(+) = 4-phospho-L-aspartate + NADPH + H(+) [RHEA:24284]
Step 3 of 4: 4-hydroxy-tetrahydrodipicolinate synthase (EC 4.3.3.7). Genes: dapA (PES01_04640, A0A510XRI7), dapA (PES01_25600, A0A510XXD8)
  L-aspartate 4-semialdehyde + pyruvate = (2S,4S)-4-hydroxy-2,3,4,5-tetrahydrodipicolinate + H2O + H(+) [RHEA:34171]
Step 4 of 4: 4-hydroxy-tetrahydrodipicolinate reductase (EC 1.17.1.8). Genes: dapB (PES01_21060, A0A510XXB0)
  (S)-2,3,4,5-tetrahydrodipicolinate + NADP(+) + H2O = (2S,4S)-4-hydroxy-2,3,4,5-tetrahydrodipicolinate + NADPH + H(+) [RHEA:35331]
  (S)-2,3,4,5-tetrahydrodipicolinate + NAD(+) + H2O = (2S,4S)-4-hydroxy-2,3,4,5-tetrahydrodipicolinate + NADH + H(+) [RHEA:35323]

Sub-pathway: LL-2,6-diaminopimelate from (S)-tetrahydrodipicolinate (succinylase route)
Step 1 of 3: 2,3,4,5-tetrahydropyridine-2,6-dicarboxylate N-succinyltransferase (EC 2.3.1.117). Genes: dapD (PES01_21900, A0A510XWD3)
  (S)-2,3,4,5-tetrahydrodipicolinate + succinyl-CoA + H2O = (S)-2-succinylamino-6-oxoheptanedioate + CoA [RHEA:17325]
Step 3 of 3: succinyl-diaminopimelate desuccinylase (EC 3.5.1.18). Genes: dapE (PES01_03130, A0A510XR22)
  N-succinyl-(2S,6S)-2,6-diaminopimelate + H2O = (2S,6S)-2,6-diaminopimelate + succinate [RHEA:22608]

Sub-pathway: DL-2,6-diaminopimelate from LL-2,6-diaminopimelate
Step 1 of 1: diaminopimelate epimerase (EC 5.1.1.7). Genes: dapF (PES01_27020, A0A510XZD1)
  (2S,6S)-2,6-diaminopimelate = meso-2,6-diaminopimelate [RHEA:15393]

Sub-pathway: L-lysine from DL-2,6-diaminopimelate
Step 1 of 1: diaminopimelate decarboxylase (EC 4.1.1.20). Genes: lysA (PES01_27010, A0A510XXS1)
  meso-2,6-diaminopimelate + H(+) = L-lysine + CO2 [RHEA:15101]
